Folate biosynthesis - Candidatus Azoamicus ciliaticola
KEGG pathway acil00790
Organism: Candidatus Azoamicus ciliaticola (Prokaryotes > Bacteria > other Gammaproteobacteria > Azoamicus)
Derived from the reference map by orthology, which does not show that the pathway is active here.
Only part of this genome's gene assignments is listed here.
Class: Metabolism > Metabolism of cofactors and vitamins

[Molybdenum cofactor biosynthesis, GTP => molybdenum cofactor (module M00880, partly present)]
1. GTP => (8S)-3',8-Cyclo-7,8-dihydroguanosine 5'-triphosphate. GTP + S-Adenosyl-L-methionine + Reduced acceptor <=> (8S)-3',8-Cyclo-7,8-dihydroguanosine 5'-triphosphate + 5'-Deoxyadenosine + L-Methionine + Acceptor (R09394, EC 4.1.99.22). Catalysed by GTP 3',8-cyclase: moaA (ESZ_00063).
2. (8S)-3',8-Cyclo-7,8-dihydroguanosine 5'-triphosphate => Precursor Z. (8S)-3',8-Cyclo-7,8-dihydroguanosine 5'-triphosphate + H2O <=> Precursor Z + Diphosphate (R11372, EC 4.6.1.17). Catalysed by cyclic pyranopterin monophosphate synthase: ESZ_00064.
3. Precursor Z => Molybdopterin. Precursor Z + 2 Thiocarboxy-[sulfur-carrier protein] <=> Molybdopterin + 2 Sulfur-carrier protein (R09395, EC 2.8.1.12). Catalysed by molybdopterin synthase catalytic subunit: moaE2 (ESZ_00067).
4. Molybdopterin => Adenylated molybdopterin. Reaction R09726.
5. Adenylated molybdopterin => Molybdoenzyme molybdenum cofactor. Adenylated molybdopterin + Molybdate <=> Molybdoenzyme molybdenum cofactor + AMP + H2O (R09735, EC 2.10.1.1). Catalysed by molybdopterin molybdotransferase: moeA (ESZ_00065).
